1-deoxy-D-xylulose 5-phosphate biosynthesis in Actinorugispora endophytica

Class: Metabolic intermediate biosynthesis. Proteins placed by automatic annotation (unreviewed entries).

Sub-pathway: 1-deoxy-D-xylulose 5-phosphate from D-glyceraldehyde 3-phosphate and pyruvate
Step 1 of 1: 1-deoxy-D-xylulose-5-phosphate synthase (EC 2.2.1.7). Genes: dxs (EV190_11552, A0A4R6URI6)
  D-glyceraldehyde 3-phosphate + pyruvate + H(+) = 1-deoxy-D-xylulose 5-phosphate + CO2 [RHEA:12605]
